One subsystem of AGORA2 Nocardioides massiliensis GD13, a genome-scale metabolic model of Nocardioides massiliensis GD13, version 2.01: 128 reactions and 22 genes (part 1 of 2).
Reactions are grouped by the subsystem they have in other AGORA2 strains.

1. 1-tetradecanoyl-sn-glycerol 3-phosphate O-acyltransferase (n-C12:0), EC 2.3.1.51
   1-acyl-sn-glycerol 3-phosphate(2-) + Dodecanoyl-ACP (n-C12:0ACP) → acyl carrier protein + 1,2-didodecanoyl-sn-glycerol 3-phosphate  (cytoplasm)
   Genes: Nocardioides_massiliensis_GD13.RAST.CDS.160 or Nocardioides_massiliensis_GD13.RAST.CDS.2109 or Nocardioides_massiliensis_GD13.RAST.CDS.2032 or Nocardioides_massiliensis_GD13.RAST.CDS.2694 or Nocardioides_massiliensis_GD13.RAST.CDS.3934 or Nocardioides_massiliensis_GD13.RAST.CDS.4518 or Nocardioides_massiliensis_GD13.RAST.CDS.2419
   MetaNetX MNXR68311

2. 2-methylbutanoyl-CoA[acyl-carrier-protein] transferase, EC 2.3.1.180
   2-methylbutanoyl-CoA(4-) + acyl carrier protein ⇌ 2-methylbutanoyl-ACP,2-methylbutyryl-ACP + CoA  (cytoplasm)
   Genes: Nocardioides_massiliensis_GD13.RAST.CDS.2771 or Nocardioides_massiliensis_GD13.RAST.CDS.1500
   MetaNetX MNXR53357

3. 14-methyl-hexa-decanoyl-ACP[acyl-carrier-protein] transferase, EC 2.3.1.180
   14-methyl-hexa-decanoyl-ACP + CoA ⇌ acyl carrier protein + fa12coa,Anteiso-C17:0 CoA Anteisoheptadecanoyl-CoA  (cytoplasm)
   Genes: Nocardioides_massiliensis_GD13.RAST.CDS.2771 or Nocardioides_massiliensis_GD13.RAST.CDS.1500
   MetaNetX MNXR53361

4. 12-methyl-tetra-decanoyl-ACP[acyl-carrier-protein] transferase, EC 2.3.1.180
   12-methyl-tetra-decanoyl-ACP + CoA ⇌ acyl carrier protein + fa4coa,Anteiso-C15:0 CoA Anteisopentadecanoyl-CoA  (cytoplasm)
   Genes: Nocardioides_massiliensis_GD13.RAST.CDS.1500 or Nocardioides_massiliensis_GD13.RAST.CDS.2771
   MetaNetX MNXR53360

5. 2-methylpropionyl-CoA[acyl-carrier-protein] transferase, EC 2.3.1.180
   acyl carrier protein + isobutyryl-CoA(4-) ⇌ 2-methylpropionyl-ACP,isobutyryl-ACP + CoA  (cytoplasm)
   Genes: Nocardioides_massiliensis_GD13.RAST.CDS.1500 or Nocardioides_massiliensis_GD13.RAST.CDS.2771
   MetaNetX MNXR53359

6. 14-methyl-pentadecanoyl-ACP[acyl-carrier-protein] transferase, EC 2.3.1.180
   14-methyl-pentadecanoyl-ACP + CoA ⇌ acyl carrier protein + fa6coa,Iso-C16:0 CoA Isohexadecanoyl-CoA  (cytoplasm)
   Genes: Nocardioides_massiliensis_GD13.RAST.CDS.2771 or Nocardioides_massiliensis_GD13.RAST.CDS.1500
   MetaNetX MNXR53365

7. 15-methyl-hexa-decanoyl-ACP[acyl-carrier-protein] transferase, EC 2.3.1.180
   15-methyl-hexa-decanoyl-ACP + CoA ⇌ acyl carrier protein + fa11coa, Iso-C17:0 CoA Isoheptadecanoyl-CoA  (cytoplasm)
   Genes: Nocardioides_massiliensis_GD13.RAST.CDS.1500 or Nocardioides_massiliensis_GD13.RAST.CDS.2771
   MetaNetX MNXR53363

8. 13-methyl-tetra-decanoyl-ACP[acyl-carrier-protein] transferase, EC 2.3.1.180
   13-methyl-tetra-decanoyl-ACP + CoA ⇌ acyl carrier protein + fa3coa,Iso-C15:0 CoA Isopentadecanoyl-CoA  (cytoplasm)
   Genes: Nocardioides_massiliensis_GD13.RAST.CDS.2771 or Nocardioides_massiliensis_GD13.RAST.CDS.1500
   MetaNetX MNXR53362

9. 12-methyl-tridecanoyl-ACP[acyl-carrier-protein] transferase, EC 2.3.1.180
   12-methyl-tridecanoyl-ACP + CoA ⇌ acyl carrier protein + fa1coa,Iso-C14:0 CoA Isotetradecanoyl-CoA  (cytoplasm)
   Genes: Nocardioides_massiliensis_GD13.RAST.CDS.2771 or Nocardioides_massiliensis_GD13.RAST.CDS.1500
   MetaNetX MNXR53364

10. 3-methylbutanoyl-CoA[acyl-carrier-protein] transferase, EC 2.3.1.180
   acyl carrier protein + Isovaleryl-CoA ⇌ 3-methylbutanoyl-ACP,isovaleryl-ACP + CoA  (cytoplasm)
   Genes: Nocardioides_massiliensis_GD13.RAST.CDS.1500 or Nocardioides_massiliensis_GD13.RAST.CDS.2771
   MetaNetX MNXR53358

11. hexadecanoyl-ACP[acyl-carrier-protein] transferase, EC 2.3.1.180
   CoA + Palmitoyl-ACP (n-C16:0ACP) ⇌ acyl carrier protein + Palmitoyl-CoA (n-C16:0CoA)  (cytoplasm)
   Genes: Nocardioides_massiliensis_GD13.RAST.CDS.2771 or Nocardioides_massiliensis_GD13.RAST.CDS.1500
   MetaNetX MNXR78083

12. stearyl-ACP[acyl-carrier-protein] transferase, EC 2.3.1.180
   CoA + Octadecanoyl-ACP (n-C18:0ACP) ⇌ acyl carrier protein + Stearoyl-CoA (n-C18:0CoA)  (cytoplasm)
   Genes: Nocardioides_massiliensis_GD13.RAST.CDS.1500 or Nocardioides_massiliensis_GD13.RAST.CDS.2771
   MetaNetX MNXR53368

13. tetradecanoyl-ACP[acyl-carrier-protein] transferase, EC 2.3.1.180
   CoA + Myristoyl-ACP (n-C14:0ACP) ⇌ acyl carrier protein + Tetradecanoyl-CoA (n-C14:0CoA)  (cytoplasm)
   Genes: Nocardioides_massiliensis_GD13.RAST.CDS.2771 or Nocardioides_massiliensis_GD13.RAST.CDS.1500
   MetaNetX MNXR53366

14. myristoyl-1-acylglycerol-3-phosphate O-acyltransferase, EC 2.3.1.51
   1-tetradecanoyl-sn-glycerol 3-phosphate + Tetradecanoyl-CoA (n-C14:0CoA) → CoA + 1,2-ditetradecanoyl-sn-glycerol 3-phosphate  (cytoplasm)
   Genes: Nocardioides_massiliensis_GD13.RAST.CDS.2032 or Nocardioides_massiliensis_GD13.RAST.CDS.2109 or Nocardioides_massiliensis_GD13.RAST.CDS.160 or Nocardioides_massiliensis_GD13.RAST.CDS.2694 or Nocardioides_massiliensis_GD13.RAST.CDS.2419 or Nocardioides_massiliensis_GD13.RAST.CDS.4518 or Nocardioides_massiliensis_GD13.RAST.CDS.3934
   MetaNetX MNXR94333

15. CDP-diacylglycerol synthetase (n-C14:0), EC 2.7.7.41
   CTP + H+ + 1,2-ditetradecanoyl-sn-glycerol 3-phosphate → CDP-1,2-ditetradecanoylglycerol + Diphosphate  (cytoplasm)
   Genes: Nocardioides_massiliensis_GD13.RAST.CDS.2748
   MetaNetX MNXR82152

16. Phosphatidylglycerol synthase (n-C14:0), EC 2.7.8.5
   CDP-1,2-ditetradecanoylglycerol + Glycerol 3-phosphate → CMP + H+ + Phosphatidylglycerophosphate (ditetradecanoyl, n-C14:0)  (cytoplasm)
   Genes: Nocardioides_massiliensis_GD13.RAST.CDS.3118 or Nocardioides_massiliensis_GD13.RAST.CDS.545 or Nocardioides_massiliensis_GD13.RAST.CDS.3954
   MetaNetX MNXR69693

17. stearoyl-1-acylglycerol-3-phosphate O-acyltransferase, EC 2.3.1.51
   1-octadecanoyl-sn-glycerol 3-phosphate + Stearoyl-CoA (n-C18:0CoA) → CoA + 1,2-dioctadecanoyl-sn-glycerol 3-phosphate  (cytoplasm)
   Genes: Nocardioides_massiliensis_GD13.RAST.CDS.2032 or Nocardioides_massiliensis_GD13.RAST.CDS.160 or Nocardioides_massiliensis_GD13.RAST.CDS.2109 or Nocardioides_massiliensis_GD13.RAST.CDS.2694 or Nocardioides_massiliensis_GD13.RAST.CDS.2419 or Nocardioides_massiliensis_GD13.RAST.CDS.3934 or Nocardioides_massiliensis_GD13.RAST.CDS.4518
   MetaNetX MNXR94334

18. CDP-diacylglycerol synthetase (n-C18:0), EC 2.7.7.41
   CTP + H+ + 1,2-dioctadecanoyl-sn-glycerol 3-phosphate → CDP-1,2-dioctadecanoylglycerol + Diphosphate  (cytoplasm)
   Genes: Nocardioides_massiliensis_GD13.RAST.CDS.2748
   MetaNetX MNXR82154

19. Phosphatidylglycerol synthase (n-C18:0), EC 2.7.8.5
   CDP-1,2-dioctadecanoylglycerol + Glycerol 3-phosphate → CMP + H+ + Phosphatidylglycerophosphate (dioctadecanoyl, n-C18:0)  (cytoplasm)
   Genes: Nocardioides_massiliensis_GD13.RAST.CDS.545 or Nocardioides_massiliensis_GD13.RAST.CDS.3118 or Nocardioides_massiliensis_GD13.RAST.CDS.3954
   MetaNetX MNXR69698

20. phosphatidylglycerol phosphate phosphatase (n-C18:0), EC 3.1.3.27
   H2O + Phosphatidylglycerophosphate (dioctadecanoyl, n-C18:0) → Phosphatidylglycerol (dioctadecanoyl, n-C18:0) + phosphate  (cytoplasm)
   MetaNetX MNXR69686

21. stearoyl-cardiolipin synthase, EC 2.7.8.-
   2 Phosphatidylglycerol (dioctadecanoyl, n-C18:0) ⇌ cardiolipin (tetraoctadecanoyl, n-C18:0) + Glycerol  (cytoplasm)
   Genes: Nocardioides_massiliensis_GD13.RAST.CDS.1456 or Nocardioides_massiliensis_GD13.RAST.CDS.1896
   MetaNetX MNXR80555

22. myristoyl-cardiolipin synthase, EC 2.7.8.-
   2 Phosphatidylglycerol (ditetradecanoyl, n-C14:0) ⇌ cardiolipin (tetratetradecanoyl, n-C14:0) + Glycerol  (cytoplasm)
   Genes: Nocardioides_massiliensis_GD13.RAST.CDS.1456 or Nocardioides_massiliensis_GD13.RAST.CDS.1896
   MetaNetX MNXR94338

23. palmitoyl-cardiolipin synthase, EC 2.7.8.-
   2 Phosphatidylglycerol (dihexadecanoyl, n-C16:0) ⇌ cardiolipin (tetrahexadecanoyl, n-C16:0) + Glycerol  (cytoplasm)
   Genes: Nocardioides_massiliensis_GD13.RAST.CDS.1896 or Nocardioides_massiliensis_GD13.RAST.CDS.1456
   MetaNetX MNXR80553

24. anteisopentadecanoyl-cardiolipin synthase, EC 2.7.8.-
   2 Phosphatidylglycerol (12-methyl-tetradecanoyl, anteiso-C15) ⇌ cardiolipin (12-methyl-tetradecanoyl, anteiso-C15) + Glycerol  (cytoplasm)
   Genes: Nocardioides_massiliensis_GD13.RAST.CDS.1896 or Nocardioides_massiliensis_GD13.RAST.CDS.1456
   MetaNetX MNXR80560

25. anteisoheptadecanoyl-cardiolipin synthase, EC 2.7.8.-
   2 Phosphatidylglycerol (14-methyl-hexadecanoyl, anteiso-C17) ⇌ cardiolipin (14-methyl-hexadecanoyl, anteiso-C17) + Glycerol  (cytoplasm)
   Genes: Nocardioides_massiliensis_GD13.RAST.CDS.1456 or Nocardioides_massiliensis_GD13.RAST.CDS.1896
   MetaNetX MNXR80557

26. isotetradecanoyl-cardiolipin synthase, EC 2.7.8.-
   2 Phosphatidylglycerol (12-methyltridecanoyl, iso-C14) ⇌ cardiolipin (12-methyl-tridecanoyl, iso-C14) + Glycerol  (cytoplasm)
   Genes: Nocardioides_massiliensis_GD13.RAST.CDS.1896 or Nocardioides_massiliensis_GD13.RAST.CDS.1456
   MetaNetX MNXR80558

27. isopentadecanoyl-cardiolipin synthase, EC 2.7.8.-
   2 Phosphatidylglycerol (13-methyltetradecanoyl, iso-C15) ⇌ cardiolipin (13-methyl-tetradecanoyl, iso-C15) + Glycerol  (cytoplasm)
   Genes: Nocardioides_massiliensis_GD13.RAST.CDS.1456 or Nocardioides_massiliensis_GD13.RAST.CDS.1896
   MetaNetX MNXR80559

28. isohexadecanoyl-cardiolipin synthase, EC 2.7.8.-
   2 Phosphatidylglycerol (14-methylpentadecanoyl, iso-C16) ⇌ cardiolipin (14-methyl-pentadecanoyl, iso-C16) + Glycerol  (cytoplasm)
   Genes: Nocardioides_massiliensis_GD13.RAST.CDS.1456 or Nocardioides_massiliensis_GD13.RAST.CDS.1896
   MetaNetX MNXR80561

29. isoheptadecanoyl-cardiolipin synthase, EC 2.7.8.-
   2 Phosphatidylglycerol (15-methyl-hexadecanoyl, iso-C17) ⇌ cardiolipin (15-methyl-hexadecanoyl, iso-C17) + Glycerol  (cytoplasm)
   Genes: Nocardioides_massiliensis_GD13.RAST.CDS.1896 or Nocardioides_massiliensis_GD13.RAST.CDS.1456
   MetaNetX MNXR80556

30. Glycerol Kinase, EC 2.7.1.30
   ATP + Glycerol → ADP + Glycerol 3-phosphate + H+  (cytoplasm)
   Genes: Nocardioides_massiliensis_GD13.RAST.CDS.3939
   Rhea 21647; KEGG R00847; MetaNetX MNXR100348

31. anteisoheptadecanoyl-glycerol-3-phosphate O-acyltransferase, EC 2.3.1.15
   fa12coa,Anteiso-C17:0 CoA Anteisoheptadecanoyl-CoA + Glycerol 3-phosphate → 1-anteisoheptadecanoyl-sn-glycerol 3-phosphate (14-methyl-hexadecanoyl, anteiso-C17) + CoA  (cytoplasm)
   MetaNetX MNXR28663

32. anteisoheptadecanoyl-1-acylglycerol-3-phosphate O-acyltransferase, EC 2.3.1.51
   1-anteisoheptadecanoyl-sn-glycerol 3-phosphate (14-methyl-hexadecanoyl, anteiso-C17) + fa12coa,Anteiso-C17:0 CoA Anteisoheptadecanoyl-CoA → CoA + 1,2-dianteisoheptadecanoyl-sn-glycerol 3-phosphate (14-methyl-hexadecanoyl, anteiso-C17)  (cytoplasm)
   Genes: Nocardioides_massiliensis_GD13.RAST.CDS.4518 or Nocardioides_massiliensis_GD13.RAST.CDS.3934 or Nocardioides_massiliensis_GD13.RAST.CDS.2419 or Nocardioides_massiliensis_GD13.RAST.CDS.2694 or Nocardioides_massiliensis_GD13.RAST.CDS.160 or Nocardioides_massiliensis_GD13.RAST.CDS.2109 or Nocardioides_massiliensis_GD13.RAST.CDS.2032
   MetaNetX MNXR28671

33. anteisoheptadecanoyl-phosphatidate cytidylyltransferase, EC 2.7.7.41
   CTP + H+ + 1,2-dianteisoheptadecanoyl-sn-glycerol 3-phosphate (14-methyl-hexadecanoyl, anteiso-C17) → CDP-1,2-dianteisoheptadecanoylglycerol (14-methyl-hexadecanoyl, anteiso-C17) + Diphosphate  (cytoplasm)
   Genes: Nocardioides_massiliensis_GD13.RAST.CDS.2748
   MetaNetX MNXR80502

34. anteisoheptadecanoyl-CDPdiacylglycerolsn-glycerol-3-phosphate 3-phosphatidyltransferase, EC 2.7.8.5
   CDP-1,2-dianteisoheptadecanoylglycerol (14-methyl-hexadecanoyl, anteiso-C17) + Glycerol 3-phosphate → CMP + H+ + Phosphatidylglycerophosphate (14-methyl-hexadecanoyl, anteiso-C17)  (cytoplasm)
   Genes: Nocardioides_massiliensis_GD13.RAST.CDS.545 or Nocardioides_massiliensis_GD13.RAST.CDS.3118 or Nocardioides_massiliensis_GD13.RAST.CDS.3954
   MetaNetX MNXR28717

35. anteisoheptadecanoyl-Phosphatidylglycerophosphate phosphohydrolase, EC 3.1.3.27
   H2O + Phosphatidylglycerophosphate (14-methyl-hexadecanoyl, anteiso-C17) → Phosphatidylglycerol (14-methyl-hexadecanoyl, anteiso-C17) + phosphate  (cytoplasm)
   MetaNetX MNXR28723

36. anteisoheptadecanoyl-CDPdiacylglycerol-serine O-phosphatidyltransferase, EC 2.7.8.8
   CDP-1,2-dianteisoheptadecanoylglycerol (14-methyl-hexadecanoyl, anteiso-C17) + L-serine → CMP + H+ + Phosphatidylserine (14-methyl-hexadecanoyl, anteiso-C17)  (cytoplasm)
   MetaNetX MNXR28684

37. anteisoheptadecanoyl-phosphatidylserine decarboxylase, EC 4.1.1.65
   H+ + Phosphatidylserine (14-methyl-hexadecanoyl, anteiso-C17) → CO2 + Phosphatidylethanolamine (14-methyl-hexadecanoyl, anteiso-C17)  (cytoplasm)
   MetaNetX MNXR28690

38. anteisoheptadecanoyl-phosphatidic acid phosphatase, EC 3.1.3.4
   H2O + 1,2-dianteisoheptadecanoyl-sn-glycerol 3-phosphate (14-methyl-hexadecanoyl, anteiso-C17) → 1,2-Dianteisoheptadecanoyl-sn-glycerol + phosphate  (cytoplasm)
   MetaNetX MNXR28696

39. anteisoheptadecanoyl-UDP-glucosyltransferase (monoglucosyl)
   1,2-Dianteisoheptadecanoyl-sn-glycerol + UDPglucose ⇌ H+ + Monoglucosyl-1,2 dianteisoheptadecanoylglycerol + UDP  (cytoplasm)
   MetaNetX MNXR80529

40. anteisoheptadecanoyl-UDP-glucosyltransferase (diglucosyl)
   Monoglucosyl-1,2 dianteisoheptadecanoylglycerol + UDPglucose ⇌ Diglucosyl-1,2 dianteisoheptadecanoylglycerol + H+ + UDP  (cytoplasm)
   MetaNetX MNXR80520

41. isoheptadecanoyl-glycerol-3-phosphate O-acyltransferase, EC 2.3.1.15
   Glycerol 3-phosphate + fa11coa, Iso-C17:0 CoA Isoheptadecanoyl-CoA → 1-isoheptadecanoyl-sn-glycerol 3-phosphate (15-methyl-hexadecanoyl, iso-C17) + CoA  (cytoplasm)
   MetaNetX MNXR28662

42. isoheptadecanoyl-1-acylglycerol-3-phosphate O-acyltransferase, EC 2.3.1.51
   1-isoheptadecanoyl-sn-glycerol 3-phosphate (15-methyl-hexadecanoyl, iso-C17) + fa11coa, Iso-C17:0 CoA Isoheptadecanoyl-CoA → CoA + 1,2-diisoheptadecanoyl-sn-glycerol 3-phosphate (15-methyl-hexadecanoyl, iso-C17)  (cytoplasm)
   Genes: Nocardioides_massiliensis_GD13.RAST.CDS.2032 or Nocardioides_massiliensis_GD13.RAST.CDS.2109 or Nocardioides_massiliensis_GD13.RAST.CDS.160 or Nocardioides_massiliensis_GD13.RAST.CDS.2694 or Nocardioides_massiliensis_GD13.RAST.CDS.2419 or Nocardioides_massiliensis_GD13.RAST.CDS.3934 or Nocardioides_massiliensis_GD13.RAST.CDS.4518
   MetaNetX MNXR28672

43. isoheptadecanoyl-phosphatidate cytidylyltransferase, EC 2.7.7.41
   CTP + H+ + 1,2-diisoheptadecanoyl-sn-glycerol 3-phosphate (15-methyl-hexadecanoyl, iso-C17) → CDP-1,2-diisoheptadecanoylglycerol (15-methyl-hexadecanoyl, iso-C17) + Diphosphate  (cytoplasm)
   Genes: Nocardioides_massiliensis_GD13.RAST.CDS.2748
   MetaNetX MNXR80501

44. isoheptadecanoyl-CDPdiacylglycerolsn-glycerol-3-phosphate 3-phosphatidyltransferase, EC 2.7.8.5
   CDP-1,2-diisoheptadecanoylglycerol (15-methyl-hexadecanoyl, iso-C17) + Glycerol 3-phosphate → CMP + H+ + Phosphatidylglycerophosphate (15-methyl-hexadecanoyl, iso-C17)  (cytoplasm)
   Genes: Nocardioides_massiliensis_GD13.RAST.CDS.545 or Nocardioides_massiliensis_GD13.RAST.CDS.3118 or Nocardioides_massiliensis_GD13.RAST.CDS.3954
   MetaNetX MNXR28716

45. isoheptadecanoyl-Phosphatidylglycerophosphate phosphohydrolase, EC 3.1.3.27
   H2O + Phosphatidylglycerophosphate (15-methyl-hexadecanoyl, iso-C17) → Phosphatidylglycerol (15-methyl-hexadecanoyl, iso-C17) + phosphate  (cytoplasm)
   MetaNetX MNXR28722

46. isoheptadecanoyl-CDPdiacylglycerol-serine O-phosphatidyltransferase, EC 2.7.8.8
   CDP-1,2-diisoheptadecanoylglycerol (15-methyl-hexadecanoyl, iso-C17) + L-serine → CMP + H+ + Phosphatidylserine (15-methyl-hexadecanoyl, iso-C17)  (cytoplasm)
   MetaNetX MNXR28683

47. isoheptadecanoyl-phosphatidylserine decarboxylase, EC 4.1.1.65
   H+ + Phosphatidylserine (15-methyl-hexadecanoyl, iso-C17) → CO2 + Phosphatidylethanolamine (15-methyl-hexadecanoyl, iso-C17)  (cytoplasm)
   MetaNetX MNXR28689

48. isoheptadecanoyl-phosphatidic acid phosphatase, EC 3.1.3.4
   H2O + 1,2-diisoheptadecanoyl-sn-glycerol 3-phosphate (15-methyl-hexadecanoyl, iso-C17) → 1,2-Diisoheptadecanoyl-sn-glycerol + phosphate  (cytoplasm)
   MetaNetX MNXR28695

49. glycerol-3-phosphate cytidylyltransferase, EC 2.7.7.39
   CTP + Glycerol 3-phosphate + H+ → CDPglycerol + Diphosphate  (cytoplasm)
   Genes: Nocardioides_massiliensis_GD13.RAST.CDS.2764
   MetaNetX MNXR99874

50. Glycerol-3-Phosphate Dehydrogenase (NAD), EC 1.1.1.94
   Glycerol 3-phosphate + NAD+ ⇌ Dihydroxyacetone phosphate + H+ + NADH  (cytoplasm)
   Genes: Nocardioides_massiliensis_GD13.RAST.CDS.2110
   MetaNetX MNXR2438

51. glycerol-3-phosphate dehydrogenase (NADP), EC 1.1.1.94
   Glycerol 3-phosphate + NADP+ → Dihydroxyacetone phosphate + H+ + NADPH  (cytoplasm)
   Genes: Nocardioides_massiliensis_GD13.RAST.CDS.2110
   Rhea 11099; KEGG R00844; MetaNetX MNXR99877

52. Phosphatidylglycerol synthase (n-C12:0), EC 2.7.8.5
   CDP-1,2-didodecanoylglycerol + Glycerol 3-phosphate → CMP + H+ + Phosphatidylglycerophosphate (didodecanoyl, n-C12:0)  (cytoplasm)
   Genes: Nocardioides_massiliensis_GD13.RAST.CDS.3118 or Nocardioides_massiliensis_GD13.RAST.CDS.545 or Nocardioides_massiliensis_GD13.RAST.CDS.3954
   MetaNetX MNXR69692

53. Phosphatidylglycerol synthase (n-C14:1), EC 2.7.8.5
   CDP-1,2-ditetradec-7-enoylglycerol + Glycerol 3-phosphate → CMP + H+ + Phosphatidylglycerophosphate (ditetradec-7-enoyl, n-C14:1)  (cytoplasm)
   Genes: Nocardioides_massiliensis_GD13.RAST.CDS.3954 or Nocardioides_massiliensis_GD13.RAST.CDS.545 or Nocardioides_massiliensis_GD13.RAST.CDS.3118
   MetaNetX MNXR69694

54. Phosphatidylglycerol synthase (n-C16:0), EC 2.7.8.5
   CDP-1,2-dihexadecanoylglycerol + Glycerol 3-phosphate → CMP + H+ + Phosphatidylglycerophosphate (dihexadecanoyl, n-C16:0)  (cytoplasm)
   Genes: Nocardioides_massiliensis_GD13.RAST.CDS.3954 or Nocardioides_massiliensis_GD13.RAST.CDS.545 or Nocardioides_massiliensis_GD13.RAST.CDS.3118
   MetaNetX MNXR69695

55. Phosphatidylglycerol synthase (n-C16:1), EC 2.7.8.5
   CDP-1,2-dihexadec-9-enoylglycerol + Glycerol 3-phosphate → CMP + H+ + Phosphatidylglycerophosphate (dihexadec-9-enoyl, n-C16:1)  (cytoplasm)
   Genes: Nocardioides_massiliensis_GD13.RAST.CDS.545 or Nocardioides_massiliensis_GD13.RAST.CDS.3118 or Nocardioides_massiliensis_GD13.RAST.CDS.3954
   MetaNetX MNXR69697

56. Phosphatidylglycerol synthase (n-C18:1), EC 2.7.8.5
   CDP-1,2-dioctadec-11-enoylglycerol + Glycerol 3-phosphate → CMP + H+ + Phosphatidylglycerophosphate (dioctadec-11-enoyl, n-C18:1)  (cytoplasm)
   Genes: Nocardioides_massiliensis_GD13.RAST.CDS.545 or Nocardioides_massiliensis_GD13.RAST.CDS.3118 or Nocardioides_massiliensis_GD13.RAST.CDS.3954
   MetaNetX MNXR69699

57. anteisopentadecanoyl-CDPdiacylglycerolsn-glycerol-3-phosphate 3-phosphatidyltransferase, EC 2.7.8.5
   CDP-1,2-dianteisopentadecanoylglycerol (12-methyl-tetradecanoyl, anteiso-C15) + Glycerol 3-phosphate → CMP + H+ + Phosphatidylglycerophosphate (12-methyl-tetradecanoyl, anteiso-C15)  (cytoplasm)
   Genes: Nocardioides_massiliensis_GD13.RAST.CDS.3954 or Nocardioides_massiliensis_GD13.RAST.CDS.545 or Nocardioides_massiliensis_GD13.RAST.CDS.3118
   MetaNetX MNXR28720

58. isotetradecanoyl-CDPdiacylglycerolsn-glycerol-3-phosphate 3-phosphatidyltransferase, EC 2.7.8.5
   CDP-1,2-diisotetradecanoylglycerol (12-methyl-tridecanoyl, iso-C14) + Glycerol 3-phosphate → CMP + H+ + Phosphatidylglycerophosphate (12-methyltridecanoyl, iso-C14)  (cytoplasm)
   Genes: Nocardioides_massiliensis_GD13.RAST.CDS.3118 or Nocardioides_massiliensis_GD13.RAST.CDS.545 or Nocardioides_massiliensis_GD13.RAST.CDS.3954
   MetaNetX MNXR28718

59. isopentadecanoyl-CDPdiacylglycerolsn-glycerol-3-phosphate 3-phosphatidyltransferase, EC 2.7.8.5
   CDP-1,2-diisopentadecanoylglycerol (13-methyl-tetradecanoyl, iso-C15) + Glycerol 3-phosphate → CMP + H+ + Phosphatidylglycerophosphate (13-methyltetradecanoyl, iso-C15)  (cytoplasm)
   Genes: Nocardioides_massiliensis_GD13.RAST.CDS.3954 or Nocardioides_massiliensis_GD13.RAST.CDS.3118 or Nocardioides_massiliensis_GD13.RAST.CDS.545
   MetaNetX MNXR28719

60. isohexadecanoyl-CDPdiacylglycerolsn-glycerol-3-phosphate 3-phosphatidyltransferase, EC 2.7.8.5
   CDP-1,2-diisohexadecanoylglycerol (14-methyl-pentadecanoyl, iso-C16) + Glycerol 3-phosphate → CMP + H+ + Phosphatidylglycerophosphate (14-methylpentadecanoyl, iso-C16)  (cytoplasm)
   Genes: Nocardioides_massiliensis_GD13.RAST.CDS.3954 or Nocardioides_massiliensis_GD13.RAST.CDS.3118 or Nocardioides_massiliensis_GD13.RAST.CDS.545
   MetaNetX MNXR28721

61. Phosphatidylserine syntase (n-C18:0), EC 2.7.8.8
   CDP-1,2-dioctadecanoylglycerol + L-serine → CMP + H+ + phosphatidylserine (dioctadecanoyl, n-C18:0)  (cytoplasm)
   MetaNetX MNXR69817

62. Phosphatidylserine decarboxylase (n-C18:0), EC 4.1.1.65
   H+ + phosphatidylserine (dioctadecanoyl, n-C18:0) → CO2 + phosphatidylethanolamine (dioctadecanoyl, n-C18:0)  (cytoplasm)
   MetaNetX MNXR69806

63. palmitoyl-1-acylglycerol-3-phosphate O-acyltransferase, EC 2.3.1.51
   1-hexadecanoyl-sn-glycerol 3-phosphate + Palmitoyl-CoA (n-C16:0CoA) → CoA + 1,2-dihexadecanoyl-sn-glycerol 3-phosphate  (cytoplasm)
   Genes: Nocardioides_massiliensis_GD13.RAST.CDS.160 or Nocardioides_massiliensis_GD13.RAST.CDS.2109 or Nocardioides_massiliensis_GD13.RAST.CDS.2032 or Nocardioides_massiliensis_GD13.RAST.CDS.2694 or Nocardioides_massiliensis_GD13.RAST.CDS.3934 or Nocardioides_massiliensis_GD13.RAST.CDS.4518 or Nocardioides_massiliensis_GD13.RAST.CDS.2419
   MetaNetX MNXR94332

64. CDP-diacylglycerol synthetase (n-C16:0), EC 2.7.7.41
   CTP + H+ + 1,2-dihexadecanoyl-sn-glycerol 3-phosphate → CDP-1,2-dihexadecanoylglycerol + Diphosphate  (cytoplasm)
   Genes: Nocardioides_massiliensis_GD13.RAST.CDS.2748
   MetaNetX MNXR82153

65. isotetradecanoyl-1-acylglycerol-3-phosphate O-acyltransferase, EC 2.3.1.51
   1-isotetradecanoyl-sn-glycerol 3-phosphate (12-methyl-tridecanoyl, iso-C14) + fa1coa,Iso-C14:0 CoA Isotetradecanoyl-CoA → CoA + H+ + 1,2-diisotetradecanoyl-sn-glycerol 3-phosphate (12-methyl-tridecanoyl, iso-C14)  (cytoplasm)
   Genes: Nocardioides_massiliensis_GD13.RAST.CDS.2032 or Nocardioides_massiliensis_GD13.RAST.CDS.160 or Nocardioides_massiliensis_GD13.RAST.CDS.2109 or Nocardioides_massiliensis_GD13.RAST.CDS.2694 or Nocardioides_massiliensis_GD13.RAST.CDS.2419 or Nocardioides_massiliensis_GD13.RAST.CDS.4518 or Nocardioides_massiliensis_GD13.RAST.CDS.3934
   MetaNetX MNXR28673

Subsystem: Glycerophospholipid metabolism